Regulon: Lus10028175.g targets
Species: Linum usitatissimum
Database: PlantRegMap
Method: promoter motif matches that lie in conserved elements or pass the FunTFBS conservation filter

Targets with a functional binding site (FunTFBS) (3):
Lus10017211.g, Lus10021099.g, Lus10026274.g
